L-threonine biosynthesis in Flavobacterium xueshanense

Class: Amino-acid biosynthesis. Proteins placed by automatic annotation (unreviewed entries).

Sub-pathway: L-threonine from L-aspartate
Step 1 of 5: aspartate kinase (EC 2.7.2.4). Genes: SAMN04488131_101439 (A0A1I1ZVQ4)
  L-aspartate + ATP = 4-phospho-L-aspartate + ADP [RHEA:23776]
Step 1 of 5: aspartate kinase (EC 2.7.2.4); homoserine dehydrogenase (EC 1.1.1.3). Genes: SAMN04488131_10561 (A0A1I2E4B9), SAMN04488131_10684 (A0A1I2EQM2)
  L-aspartate + ATP = 4-phospho-L-aspartate + ADP [RHEA:23776]
  L-homoserine + NAD(+) = L-aspartate 4-semialdehyde + NADH + H(+) [RHEA:15757]
  L-homoserine + NADP(+) = L-aspartate 4-semialdehyde + NADPH + H(+) [RHEA:15761]
Step 2 of 5: aspartate-semialdehyde dehydrogenase (EC 1.2.1.11). Genes: asd (SAMN04488131_10270, A0A1I2AQH3)
  L-aspartate 4-semialdehyde + phosphate + NADP(+) = 4-phospho-L-aspartate + NADPH + H(+) [RHEA:24284]
Step 4 of 5: homoserine kinase (EC 2.7.1.39). Genes: thrB (SAMN04488131_10683, A0A1I2ES88)
  L-homoserine + ATP = O-phospho-L-homoserine + ADP + H(+) [RHEA:13985]
Step 5 of 5: threonine synthase (EC 4.2.3.1). Genes: SAMN04488131_10682 (A0A1I2ERG0)
  O-phospho-L-homoserine + H2O = L-threonine + phosphate [RHEA:10840]
